MapMan bin: Protein biosynthesis > ribosome biogenesis > small ribosomal subunit (SSU) > SSU proteome > component *(uS4)
Species: Solanum tuberosum
Database: MapMan bin assignment (Mercator4 v7, UniTato)
Identifier: 17.1.3.1.5
Parent bin: Protein biosynthesis > ribosome biogenesis > small ribosomal subunit (SSU) > SSU proteome

Genes assigned to this bin (4):
Soltu.DM.01G009110, Soltu.DM.01G009130, Soltu.DM.04G000950, Soltu.DM.05G006120
